Organism: Jannaschia helgolandensis. Proteins placed by automatic annotation (unreviewed entries).

Member: D-alanine--D-alanine ligase (EC 6.3.2.4). Genes: ddl (SAMN04488526_2102, A0A1H7MY97)
  2 D-alanine + ATP = D-alanyl-D-alanine + ADP + phosphate + H(+) [RHEA:11224]
Member: UDP-N-acetylmuramate dehydrogenase (EC 1.3.1.98). Genes: murB (SAMN04488526_2101, A0A1H7MY69)
  UDP-N-acetyl-alpha-D-muramate + NADP(+) = UDP-N-acetyl-3-O-(1-carboxyvinyl)-alpha-D-glucosamine + NADPH + H(+) [RHEA:12248]
Member: glutamate racemase (EC 5.1.1.3). Genes: murI (SAMN04488526_2326, A0A1H7NVS4)
  L-glutamate = D-glutamate [RHEA:12813]
Member: UDP-N-acetylmuramoyl-L-alanine--D-glutamate ligase (EC 6.3.2.9). Genes: murD (SAMN04488526_1865, A0A1H7MBF7)
  UDP-N-acetyl-alpha-D-muramoyl-L-alanine + D-glutamate + ATP = UDP-N-acetyl-alpha-D-muramoyl-L-alanyl-D-glutamate + ADP + phosphate + H(+) [RHEA:16429]
Member: UDP-N-acetylglucosamine 1-carboxyvinyltransferase (EC 2.5.1.7). Genes: murA (SAMN04488526_2723, A0A1H7QBJ9)
  phosphoenolpyruvate + UDP-N-acetyl-alpha-D-glucosamine = UDP-N-acetyl-3-O-(1-carboxyvinyl)-alpha-D-glucosamine + phosphate [RHEA:18681]
Member: UDP-N-acetylmuramate--L-alanine ligase (EC 6.3.2.8). Genes: murC (SAMN04488526_2099, A0A1H7MYT4)
  UDP-N-acetyl-alpha-D-muramate + L-alanine + ATP = UDP-N-acetyl-alpha-D-muramoyl-L-alanine + ADP + phosphate + H(+) [RHEA:23372]
Member: UDP-N-acetylmuramoyl-L-alanyl-D-glutamate--2,6-diaminopimelate ligase (EC 6.3.2.13). Genes: murE (SAMN04488526_1860, A0A1H7MBU3)
  UDP-N-acetyl-alpha-D-muramoyl-L-alanyl-D-glutamate + meso-2,6-diaminopimelate + ATP = UDP-N-acetyl-alpha-D-muramoyl-L-alanyl-gamma-D-glutamyl-meso-2,6-diaminopimelate + ADP + phosphate + H(+) [RHEA:23676]
Member: peptidoglycan glycosyltransferase (EC 2.4.99.28). Genes: SAMN04488526_0223 (A0A1H7FU93), mtgA (SAMN04488526_0478, A0A1H7GP41), SAMN04488526_2005 (A0A1H7MNA0), mrdB (SAMN04488526_2980, A0A1H7R865)
  [GlcNAc-(1->4)-Mur2Ac(oyl-L-Ala-gamma-D-Glu-L-Lys-D-Ala-D-Ala)](n)-di-trans,octa-cis-undecaprenyl diphosphate + beta-D-GlcNAc-(1->4)-Mur2Ac(oyl-L-Ala-gamma-D-Glu-L-Lys-D-Ala-D-Ala)-di-trans,octa-cis-undecaprenyl diphosphate = [GlcNAc-(1->4)-Mur2Ac(oyl-L-Ala-gamma-D-Glu-L-Lys-D-Ala-D-Ala)](n+1)-di-trans,octa-cis-undecaprenyl diphosphate + di-trans,octa-cis-undecaprenyl diphosphate + H(+) [RHEA:23708]
Member: UDP-N-acetylmuramoyl-tripeptide--D-alanyl-D-alanine ligase (EC 6.3.2.10). Genes: murF (SAMN04488526_1861, A0A1H7MBW3)
  D-alanyl-D-alanine + UDP-N-acetyl-alpha-D-muramoyl-L-alanyl-gamma-D-glutamyl-meso-2,6-diaminopimelate + ATP = UDP-N-acetyl-alpha-D-muramoyl-L-alanyl-gamma-D-glutamyl-meso-2,6-diaminopimeloyl-D-alanyl-D-alanine + ADP + phosphate + H(+) [RHEA:28374]
Member: phospho-N-acetylmuramoyl-pentapeptide-transferase (EC 2.7.8.13). Genes: mraY (SAMN04488526_1862, A0A1H7MCU5)
  UDP-N-acetyl-alpha-D-muramoyl-L-alanyl-gamma-D-glutamyl-meso-2,6-diaminopimeloyl-D-alanyl-D-alanine + di-trans,octa-cis-undecaprenyl phosphate = di-trans,octa-cis-undecaprenyl diphospho-N-acetyl-alpha-D-muramoyl-L-alanyl-D-glutamyl-meso-2,6-diaminopimeloyl-D-alanyl-D-alanine + UMP [RHEA:28386]
Member: undecaprenyldiphospho-muramoylpentapeptide beta-N-acetylglucosaminyltransferase (EC 2.4.1.227). Genes: murG (SAMN04488526_2098, A0A1H7MX86)
  di-trans,octa-cis-undecaprenyl diphospho-N-acetyl-alpha-D-muramoyl-L-alanyl-D-glutamyl-meso-2,6-diaminopimeloyl-D-alanyl-D-alanine + UDP-N-acetyl-alpha-D-glucosamine = di-trans,octa-cis-undecaprenyl diphospho-[N-acetyl-alpha-D-glucosaminyl-(1->4)]-N-acetyl-alpha-D-muramoyl-L-alanyl-D-glutamyl-meso-2,6-diaminopimeloyl-D-alanyl-D-alanine + UDP + H(+) [RHEA:31227]
Other members. Genes: SAMN04488526_0304 (A0A1H7G957), SAMN04488526_0474 (A0A1H7GNZ4), murJ (SAMN04488526_0959, A0A1H7IAE3), SAMN04488526_1770 (A0A1H7LMN6), SAMN04488526_2053 (A0A1H7MST4), SAMN04488526_2249 (A0A1H7NMD1), SAMN04488526_2872 (A0A1H7QYF1)

Pathway: peptidoglycan biosynthesis (cell wall biogenesis) in Jannaschia helgolandensis.
